One subsystem of EMBL GEMs Geminocystis herdmanii PCC 6308, a genome-scale metabolic model of Geminocystis herdmanii PCC 6308: 26 reactions and 10 genes.
The model file names no subsystems; reactions are grouped by the subsystem or pathway that their identifiers have in BiGG, VMH, KEGG or MetaCyc, so a group may be only a fragment of its pathway.

1. Acetyl-CoA C-acyltransferase (tetradecanoyl-CoA) (r), EC 2.3.1.9
   Acetyl-CoA + Tetradecanoyl-CoA (n-C14:0CoA) <-> 3-Oxohexadecanoyl-CoA + Coenzyme A  (cytosol)

2. Acetyl-CoA carboxylase, EC 6.4.1.2
   Acetyl-CoA + ATP + Bicarbonate -> ADP + H+ + Malonyl-CoA + Phosphate  (cytosol)
   Genes: WP_017293566.1 and WP_017293643.1 and WP_017293895.1 and WP_017296209.1

3. Malonyl-CoA-ACP transacylase, EC 2.3.1.86
   Acyl carrier protein + Malonyl-CoA <-> Coenzyme A + Malonyl-[acyl-carrier protein]  (cytosol)
   Genes: WP_017294822.1

4. Beta-ketoacyl-ACP synthase, EC 2.3.1.86
   Acetyl-ACP + H+ + Malonyl-[acyl-carrier protein] -> Acyl carrier protein + Acetoacetyl-ACP + CO2  (cytosol)
   Genes: WP_017292636.1 or WP_026102205.1

5. Acetyl-CoA ACP transacylase, EC 2.3.1.86
   Acyl carrier protein + Acetyl-CoA <-> Acetyl-ACP + Coenzyme A  (cytosol)
   Genes: WP_017294988.1 or WP_026102205.1

6. Beta-ketoacyl-ACP synthase (2), EC 2.3.1.180
   Acetyl-CoA + H+ + Malonyl-[acyl-carrier protein] -> Acetoacetyl-ACP + CO2 + Coenzyme A  (cytosol)
   Genes: WP_017294988.1 or WP_026102205.1

7. Malonyl-ACP decarboxylase, EC 4.1.1.87
   H+ + Malonyl-[acyl-carrier protein] -> Acetyl-ACP + CO2  (cytosol)
   Genes: WP_026102205.1

8. Acyl-CoA dehydrogenase (tetradecanoyl-CoA), EC 1.3.99.3
   Flavin adenine dinucleotide oxidized + Tetradecanoyl-CoA (n-C14:0CoA) <-> Flavin adenine dinucleotide reduced + Trans-Tetradec-2-enoyl-CoA  (cytosol)

9. 3-cis-2-trans-enoyl-CoA isomerase, EC 5.3.3.8
   Tetradecenoyl-CoA (n-C14:1CoA) <-> Trans-Tetradec-2-enoyl-CoA  (cytosol)
   Genes: WP_017295776.1 or WP_017295779.1

10. Acyl-CoA dehydrogenase (octadecanoyl-CoA)
   Flavin adenine dinucleotide oxidized + Stearoyl-CoA (n-C18:0CoA) <-> Flavin adenine dinucleotide reduced + Trans-Octadec-2-enoyl-CoA  (cytosol)

11. 3-cis-2-trans-enoyl-CoA isomerase, EC 5.3.3.8
   Octadecenoyl-CoA (n-C18:1CoA) <-> Trans-Octadec-2-enoyl-CoA  (cytosol)
   Genes: WP_017295776.1 or WP_017295779.1

12. 3-cis-2-trans-enoyl-CoA isomerase, EC 5.3.3.8
   Hexadecenoyl-CoA (n-C16:1CoA) <-> Trans-Hexadec-2-enoyl-CoA  (cytosol)
   Genes: WP_017295776.1 or WP_017295779.1

13. 3-hydroxyacyl-CoA dehydratase (3-hydroxyhexadecanoyl-CoA), EC 4.2.1.74
   (S)-3-Hydroxyhexadecanoyl-CoA <-> H2O + Trans-Hexadec-2-enoyl-CoA  (cytosol)

14. 3-hydroxyacyl-CoA dehydrogenase (3-oxohexadecanoyl-CoA), EC 1.1.1.35
   (S)-3-Hydroxyhexadecanoyl-CoA + Nicotinamide adenine dinucleotide -> 3-Oxohexadecanoyl-CoA + H+ + Nicotinamide adenine dinucleotide - reduced  (cytosol)
   Genes: WP_017295776.1 or WP_017295779.1

15. 3-hydroxyacyl-CoA dehydrogenase (acetoacetyl-CoA), EC 1.1.1.35
   Acetoacetyl-CoA + H+ + Nicotinamide adenine dinucleotide - reduced <-> (S)-3-Hydroxybutanoyl-CoA + Nicotinamide adenine dinucleotide  (cytosol)

16. 3-hydroxyacyl-CoA dehydrogenase (acetoacetyl-CoA), EC 1.1.1.35
   (S)-3-Hydroxybutanoyl-CoA + Nicotinamide adenine dinucleotide -> Acetoacetyl-CoA + H+ + Nicotinamide adenine dinucleotide - reduced  (cytosol)
   Genes: WP_017295776.1 or WP_017295779.1

17. 3-hydroxyacyl-CoA dehydrogenase (3-oxohexanoyl-CoA), EC 1.1.1.35
   3-Oxohexanoyl-CoA + H+ + Nicotinamide adenine dinucleotide - reduced <-> (S)-3-Hydroxyhexanoyl-CoA + Nicotinamide adenine dinucleotide  (cytosol)

18. 3-hydroxyacyl-CoA dehydrogenase (3-oxohexanoyl-CoA), EC 1.1.1.35
   (S)-3-Hydroxyhexanoyl-CoA + Nicotinamide adenine dinucleotide -> 3-Oxohexanoyl-CoA + H+ + Nicotinamide adenine dinucleotide - reduced  (cytosol)
   Genes: WP_017295776.1 or WP_017295779.1

19. 3-hydroxyacyl-CoA dehydrogenase (3-oxooctanoyl-CoA), EC 1.1.1.35
   3-Oxooctanoyl-CoA + H+ + Nicotinamide adenine dinucleotide - reduced <-> (S)-3-Hydroxyoctanoyl-CoA + Nicotinamide adenine dinucleotide  (cytosol)

20. 3-hydroxyacyl-CoA dehydrogenase (3-oxooctanoyl-CoA), EC 1.1.1.35
   (S)-3-Hydroxyoctanoyl-CoA + Nicotinamide adenine dinucleotide -> 3-Oxooctanoyl-CoA + H+ + Nicotinamide adenine dinucleotide - reduced  (cytosol)
   Genes: WP_017295776.1 or WP_017295779.1

21. 3-hydroxyacyl-CoA dehydrogenase (3-oxodecanoyl-CoA), EC 1.1.1.35
   3-Oxodecanoyl-CoA + H+ + Nicotinamide adenine dinucleotide - reduced <-> (S)-3-Hydroxydecanoyl-CoA + Nicotinamide adenine dinucleotide  (cytosol)

22. 3-hydroxyacyl-CoA dehydrogenase (3-oxodecanoyl-CoA), EC 1.1.1.35
   (S)-3-Hydroxydecanoyl-CoA + Nicotinamide adenine dinucleotide -> 3-Oxodecanoyl-CoA + H+ + Nicotinamide adenine dinucleotide - reduced  (cytosol)
   Genes: WP_017295776.1 or WP_017295779.1

23. 3-hydroxyacyl-CoA dehydrogenase (3-oxododecanoyl-CoA), EC 1.1.1.35
   3-Oxododecanoyl-CoA + H+ + Nicotinamide adenine dinucleotide - reduced <-> (S)-3-Hydroxydodecanoyl-CoA + Nicotinamide adenine dinucleotide  (cytosol)

24. 3-hydroxyacyl-CoA dehydrogenase (3-oxododecanoyl-CoA), EC 1.1.1.35
   (S)-3-Hydroxydodecanoyl-CoA + Nicotinamide adenine dinucleotide -> 3-Oxododecanoyl-CoA + H+ + Nicotinamide adenine dinucleotide - reduced  (cytosol)
   Genes: WP_017295776.1 or WP_017295779.1

25. 3-hydroxyacyl-CoA dehydrogenase (3-oxotetradecanoyl-CoA), EC 1.1.1.35
   3-Oxotetradecanoyl-CoA + H+ + Nicotinamide adenine dinucleotide - reduced <-> (S)-3-Hydroxytetradecanoyl-CoA + Nicotinamide adenine dinucleotide  (cytosol)

26. 3-hydroxyacyl-CoA dehydrogenase (3-oxotetradecanoyl-CoA), EC 1.1.1.35
   (S)-3-Hydroxytetradecanoyl-CoA + Nicotinamide adenine dinucleotide -> 3-Oxotetradecanoyl-CoA + H+ + Nicotinamide adenine dinucleotide - reduced  (cytosol)
   Genes: WP_017295776.1 or WP_017295779.1

Subsystem: Membrane Lipid Metabolism